EMBL GEMs Bifidobacterium psychraerophilum LMG 21775: Valine, leucine, and isoleucine metabolism
Organism: Bifidobacterium psychraerophilum LMG 21775
15 reactions and 10 genes.
The model file names no subsystems; reactions are grouped by the subsystem or pathway that their identifiers have in BiGG, VMH, KEGG or MetaCyc, so a group may be only a fragment of its pathway.

1. Acetolactate synthase (ACLS), EC 2.2.1.6
   H+ + 2 Pyruvate → (S)-2-Acetolactate + CO2  (cytosol)
   Genes: WP_033498074.1 and WP_051921307.1

2. Ketol-acid reductoisomerase (2,3-dihydroxy-3-methylbutanoate) (KARA1), EC 1.1.1.86
   (R)-2,3-Dihydroxy-3-methylbutanoate + NADP+ ⇌ (S)-2-Acetolactate + H+ + NADPH  (cytosol)
   Genes: WP_033497227.1

3. Dihydroxy-acid dehydratase (2,3-dihydroxy-3-methylbutanoate) (DHAD1), EC 4.2.1.9
   (R)-2,3-Dihydroxy-3-methylbutanoate → 3-Methyl-2-oxobutanoate + H2O  (cytosol)
   Genes: WP_033496657.1

4. 2-isopropylmalate synthase (IPPS), EC 2.3.3.13
   3-Methyl-2-oxobutanoate + Acetyl-CoA + H2O → 3-Carboxy-3-hydroxy-4-methylpentanoate + CoA + H+  (cytosol)
   Genes: WP_033494578.1

5. 2-isopropylmalate hydratase (IPPMIb), EC 4.2.1.33
   2-Isopropylmaleate + H2O ⇌ 3-Carboxy-3-hydroxy-4-methylpentanoate  (cytosol)
   Genes: WP_033496074.1 and WP_033496188.1

6. Valine transaminase (VALTA), EC 2.6.1.6
   2-Oxoglutarate + L-Valine ⇌ 3-Methyl-2-oxobutanoate + L-Glutamate  (cytosol)
   Genes: WP_033496282.1

7. Isoleucine transaminase (ILETA), EC 2.6.1.42
   2-Oxoglutarate + L-Isoleucine ⇌ (S)-3-Methyl-2-oxopentanoate + L-Glutamate  (cytosol)
   Genes: WP_033496282.1

8. Leucine transaminase (LEUTA), EC 2.6.1.67
   2-Oxoglutarate + L-Leucine ⇌ 4-Methyl-2-oxopentanoate + L-Glutamate  (cytosol)
   Genes: WP_033496282.1

9. 3-isopropylmalate dehydrogenase (IPMD), EC 1.1.1.85
   3-Carboxy-2-hydroxy-4-methylpentanoate + NAD+ → 3-Carboxy-4-methyl-2-oxopentanoate + H+ + NADH  (cytosol)
   Genes: WP_033498035.1

10. 2-Oxo-4-methyl-3-carboxypentanoate decarboxylation (OMCDC), EC 1.1.1.85
   3-Carboxy-4-methyl-2-oxopentanoate + H+ → 4-Methyl-2-oxopentanoate + CO2  (cytosol)
   Genes: none (spontaneous)

11. 3-isopropylmalate dehydratase (IPPMIa), EC 4.2.1.33
   3-Carboxy-2-hydroxy-4-methylpentanoate ⇌ 2-Isopropylmaleate + H2O  (cytosol)
   Genes: WP_033496074.1 and WP_033496188.1

12. L-threonine deaminase (THRD_L), EC 4.3.1.19
   L-Threonine → 2-Oxobutanoate + Ammonium  (cytosol)
   Genes: WP_033497013.1

13. 2-aceto-2-hydroxybutanoate synthase (ACHBS), EC 2.2.1.6
   2-Oxobutanoate + H+ + Pyruvate → (S)-2-Aceto-2-hydroxybutanoate + CO2  (cytosol)

14. Ketol-acid reductoisomerase (2-Acetolactate) (KARA2), EC 1.1.1.86
   (S)-2-Aceto-2-hydroxybutanoate + H+ + NADPH ⇌ (R)-2,3-Dihydroxy-3-methylpentanoate + NADP+  (cytosol)
   Genes: WP_033497227.1

15. Dihydroxy-acid dehydratase (2,3-dihydroxy-3-methylpentanoate) (DHAD2), EC 4.2.1.9
   (R)-2,3-Dihydroxy-3-methylpentanoate → (S)-3-Methyl-2-oxopentanoate + H2O  (cytosol)
   Genes: WP_033496657.1